Lipoprotein biosynthesis (diacylglyceryl transfer) in Thauera linaloolentis 47Lol = DSM 12138

Class: Protein modification. Proteins placed by automatic annotation (unreviewed entries).

Member: phosphatidylglycerol--prolipoprotein diacylglyceryl transferase (EC 2.5.1.145). Genes: lgt (C666_00870, N6ZF02)
  L-cysteinyl-[prolipoprotein] + a 1,2-diacyl-sn-glycero-3-phospho-(1'-sn-glycerol) = an S-1,2-diacyl-sn-glyceryl-L-cysteinyl-[prolipoprotein] + sn-glycerol 1-phosphate + H(+) [RHEA:56712]
